L-tryptophan degradation via kynurenine pathway in Prosthecodimorpha hirschii

Class: Amino-acid degradation. Proteins placed by automatic annotation (unreviewed entries).

Sub-pathway: L-kynurenine from L-tryptophan
Step 1 of 2: tryptophan 2,3-dioxygenase (EC 1.13.11.11). Genes: kynA (ABB55_12075, A0A0P6W3B9)
  L-tryptophan + O2 = N-formyl-L-kynurenine [RHEA:24536]
